L-tryptophan degradation via kynurenine pathway in Aneurinibacillus migulanus

Class: Amino-acid degradation. Proteins placed by automatic annotation (unreviewed entries).

Sub-pathway: L-kynurenine from L-tryptophan
Step 2 of 2: arylformamidase (EC 3.5.1.9). Genes: kynB (AF333_19125, A0A0D1WNF6)
  N-formyl-L-kynurenine + H2O = L-kynurenine + formate + H(+) [RHEA:13009]
